Organism: Brachypodium distachyon
Source: MapMan bin assignment (PLAZA 5.0)

Genes assigned to this bin (4):
LOC100828695, LOC100844842, LOC100834798, LOC100846401

MapMan bin: Secondary metabolism > terpenoids > isoprenyl diphosphate biosynthesis > farnesyl diphosphate synthase
Identifier: 9.1.3.2
Parent bin: Secondary metabolism > terpenoids > isoprenyl diphosphate biosynthesis
